A KEGG organism pathway
Organism: Olleya sp. Bg11-27 (Prokaryotes > Bacteria > Bacteroidota > Olleya)
Derived from the reference map by orthology, which does not show that the pathway is active here.

## Reactions
* L-Glutamate => 2-Oxoglutarate. L-Glutamate + NAD+ + H2O <=> 2-Oxoglutarate + Ammonia + NADH + H+ (R00243, EC 1.4.1.2). Catalysed by glutamate dehydrogenase: CW732_15310.
* Taurine => 5-L-Glutamyl-taurine. (5-L-Glutamyl)-peptide + Taurine <=> Peptide + 5-L-Glutamyl-taurine (R01687, EC 2.3.2.2). Catalysed by gamma-glutamyltranspeptidase / glutathione hydrolase: ggt (CW732_15550).
* L-Alanine <=> Pyruvate. L-Alanine + NAD+ + H2O <=> Pyruvate + Ammonia + NADH + H+ (R00396, EC 1.4.1.1). Catalysed by alanine dehydrogenase: CW732_13535.

Name of this pathway: Taurine and hypotaurine metabolism - Olleya sp. Bg11-27
KEGG pathway oll00430
Class: Metabolism > Metabolism of other amino acids
